Protoporphyrin-IX biosynthesis in Polytolypa hystricis UAMH7299

Class: Porphyrin-containing compound metabolism. Proteins placed by automatic annotation (unreviewed entries).

Sub-pathway: 5-aminolevulinate from glycine
Step 1 of 1: 5-aminolevulinate synthase (EC 2.3.1.37). Genes: AJ80_02547 (A0A2B7YS50)
  succinyl-CoA + glycine + H(+) = 5-aminolevulinate + CO2 + CoA [RHEA:12921]

Sub-pathway: coproporphyrinogen-III from 5-aminolevulinate
Step 1 of 4: porphobilinogen synthase (EC 4.2.1.24). Genes: AJ80_06186 (A0A2B7XYZ7)
  2 5-aminolevulinate = porphobilinogen + 2 H2O + H(+) [RHEA:24064]
Step 2 of 4: hydroxymethylbilane synthase (EC 2.5.1.61). Genes: AJ80_01367 (A0A2B7Z164)
  4 porphobilinogen + H2O = hydroxymethylbilane + 4 NH4(+) [RHEA:13185]
Step 4 of 4: uroporphyrinogen decarboxylase (EC 4.1.1.37). Genes: AJ80_04165 (A0A2B7Y4X7)
  uroporphyrinogen III + 4 H(+) = coproporphyrinogen III + 4 CO2 [RHEA:19865]
  uroporphyrinogen I + 4 H(+) = coproporphyrinogen I + 4 CO2 [RHEA:31239]

Sub-pathway: protoporphyrin-IX from protoporphyrinogen-IX
Step 1 of 1: protoporphyrinogen oxidase (EC 1.3.3.4). Genes: AJ80_06495 (A0A2B7XW65)
  protoporphyrinogen IX + 3 O2 = protoporphyrin IX + 3 H2O2 [RHEA:25576]

Not placed at a step:
Other members. Genes: AJ80_08176 (A0A2B7XC74), AJ80_01741 (A0A2B7Z0K6)
